UMP biosynthesis via de novo pathway in Bordetella pertussis Tohama I

Class: Pyrimidine metabolism. Proteins placed by automatic annotation (unreviewed entries).

Sub-pathway: (S)-dihydroorotate from bicarbonate
Step 1 of 3: carbamoyl-phosphate synthase (glutamine-hydrolyzing) (EC 6.3.5.5); glutaminase (EC 3.5.1.2). Genes: carA (BP1452, Q7VY98)
  hydrogencarbonate + L-glutamine + 2 ATP + H2O = carbamoyl phosphate + L-glutamate + 2 ADP + phosphate + 2 H(+) [RHEA:18633]
  L-glutamine + H2O = L-glutamate + NH4(+) [RHEA:15889]
Step 1 of 3: carbamoyl-phosphate synthase (glutamine-hydrolyzing) (EC 6.3.5.5); carbamoyl-phosphate synthase (ammonia) (EC 6.3.4.16). Genes: carB (BP1453, Q7VY97)
  hydrogencarbonate + L-glutamine + 2 ATP + H2O = carbamoyl phosphate + L-glutamate + 2 ADP + phosphate + 2 H(+) [RHEA:18633]
  hydrogencarbonate + NH4(+) + 2 ATP = carbamoyl phosphate + 2 ADP + phosphate + 2 H(+) [RHEA:18029]
Step 2 of 3: aspartate carbamoyltransferase (EC 2.1.3.2). Genes: pyrB (BP2562, Q7VVS5)
  carbamoyl phosphate + L-aspartate = N-carbamoyl-L-aspartate + phosphate + H(+) [RHEA:20013]
Step 3 of 3: dihydroorotase (EC 3.5.2.3). Genes: pyrC (BP3035, Q7VUP3)
  (S)-dihydroorotate + H2O = N-carbamoyl-L-aspartate + H(+) [RHEA:24296]
